L-lysine biosynthesis via DAP pathway in Streptococcus canis

Class: Amino-acid biosynthesis. Proteins placed by automatic annotation (unreviewed entries).

Sub-pathway: LL-2,6-diaminopimelate from (S)-tetrahydrodipicolinate (succinylase route)
Step 3 of 3: succinyl-diaminopimelate desuccinylase (EC 3.5.1.18). Genes: dapE_2 (FMV2238Y02_20880, A0A3P5Y1Z2)
  N-succinyl-(2S,6S)-2,6-diaminopimelate + H2O = (2S,6S)-2,6-diaminopimelate + succinate [RHEA:22608]
